Organism: Undibacterium pigrum. Proteins placed by automatic annotation (unreviewed entries).

Sub-pathway: dUMP from dCTP (dUTP route)
Step 1 of 2: dCTP deaminase (EC 3.5.4.13). Genes: dcd (DFR42_101821, A0A318K1S4)
  dCTP + H2O + H(+) = dUTP + NH4(+) [RHEA:22680]
Step 2 of 2: dUTP diphosphatase (EC 3.6.1.23). Genes: dut (DFR42_11072, A0A318J0D4)
  dUTP + H2O = dUMP + diphosphate + H(+) [RHEA:10248]

Pathway: dUMP biosynthesis (pyrimidine metabolism) in Undibacterium pigrum.
